Organism: Spizaetus tyrannus. Proteins placed by automatic annotation (unreviewed entries).

Sub-pathway: acetoacetate and fumarate from L-phenylalanine
Step 1 of 6: phenylalanine 4-monooxygenase (EC 1.14.16.1). Genes: Pah (SPITYR_R14538, A0A7L0C0U8)
  (6R)-L-erythro-5,6,7,8-tetrahydrobiopterin + L-phenylalanine + O2 = (4aS,6R)-4a-hydroxy-L-erythro-5,6,7,8-tetrahydrobiopterin + L-tyrosine [RHEA:20273]
Step 2 of 6: tyrosine transaminase (EC 2.6.1.5); aromatic-amino-acid transaminase (EC 2.6.1.57). Genes: Tat (SPITYR_R05503, A0A7L0CDY3)
  L-tyrosine + 2-oxoglutarate = 3-(4-hydroxyphenyl)pyruvate + L-glutamate [RHEA:15093]
Step 4 of 6: homogentisate 1,2-dioxygenase (EC 1.13.11.5). Genes: Hgd (SPITYR_R00027, A0A7L0BDX6)
  homogentisate + O2 = 4-maleylacetoacetate + H(+) [RHEA:15449]
Step 5 of 6: maleylacetoacetate isomerase (EC 5.2.1.2); glutathione transferase (EC 2.5.1.18). Genes: Gstz1 (SPITYR_R14214, A0A7L0BQM7)
  4-maleylacetoacetate = 4-fumarylacetoacetate [RHEA:14817]
  RX + glutathione = an S-substituted glutathione + a halide anion + H(+) [RHEA:16437]
Step 6 of 6: fumarylacetoacetase (EC 3.7.1.2). Genes: Fah (SPITYR_R11129, A0A7L0C1N1)
  4-fumarylacetoacetate + H2O = acetoacetate + fumarate + H(+) [RHEA:10244]

Pathway: L-phenylalanine degradation (amino-acid degradation) in Spizaetus tyrannus.
